Selenocysteinyl-tRNA(Sec) biosynthesis in Aneurinibacillus soli

Class: Aminoacyl-tRNA biosynthesis. Proteins placed by automatic annotation (unreviewed entries).

Sub-pathway: L-seryl-tRNA(Sec) from L-serine and tRNA(Sec)
Step 1 of 1: serine--tRNA ligase (EC 6.1.1.11). Genes: serS (CB4_00370, A0A0U5C3U3)
  tRNA(Ser) + L-serine + ATP = L-seryl-tRNA(Ser) + AMP + diphosphate + H(+) [RHEA:12292]
  tRNA(Sec) + L-serine + ATP = L-seryl-tRNA(Sec) + AMP + diphosphate + H(+) [RHEA:42580]
